Organism: Methanobacterium formicicum. Proteins placed by automatic annotation (unreviewed entries).

Sub-pathway: L-seryl-tRNA(Sec) from L-serine and tRNA(Sec)
Step 1 of 1: serine--tRNA ligase (EC 6.1.1.11). Genes: serS (MB9_1960, A0A090JUS4)
  tRNA(Sec) + L-serine + ATP = L-seryl-tRNA(Sec) + AMP + diphosphate + H(+) [RHEA:42580]
  tRNA(Ser) + L-serine + ATP = L-seryl-tRNA(Ser) + AMP + diphosphate + H(+) [RHEA:12292]

Pathway: selenocysteinyl-tRNA(Sec) biosynthesis (aminoacyl-trna biosynthesis) in Methanobacterium formicicum.
